One subsystem of EMBL GEMs Thermosulfurimonas dismutans S95, a genome-scale metabolic model of Thermosulfurimonas dismutans S95: 8 reactions and 9 genes.
The model file names no subsystems; reactions are grouped by the subsystem or pathway that their identifiers have in BiGG, VMH, KEGG or MetaCyc, so a group may be only a fragment of its pathway.

1. Futalosine synthase
   Chorismate + H+ + IMP + Phosphoenolpyruvate → CO2 + 2 Phosphate + Pyruvate + Futalosine  (cytosol)
   Genes: WP_068671662.1

2. Futalosine hydrolase, EC 3.2.2.26
   H2O + Futalosine → Hypoxanthine + De-hypoxanthine futalosine  (cytosol)
   Genes: WP_068668308.1

3. Dehypoxanthinylfutalosine cyclase
   2 S-Adenosyl-L-methionine + 2 Flavodoxin reduced + De-hypoxanthine futalosine → 2 5'-Deoxyadenosine + 2 Flavodoxin semi oxidized + 2 L-Methionine + Cyclic de-hypoxanthine futalosine  (cytosol)
   Genes: WP_068671664.1 or WP_068671725.1

4. 1,4-dihydroxy-6-naphthoate synthase
   Cyclic de-hypoxanthine futalosine → 1,4-Dihydroxy-2-naphthoate + D-Glyceraldehyde  (cytosol)
   Genes: WP_068668310.1

5. 5,10-methylenetetrahydrofolate reductase (FADH2), EC 1.7.99.5
   FADH2 + H+ + 5,10-Methylenetetrahydrofolate → 5-Methyltetrahydrofolate + FAD  (cytosol)
   Genes: WP_068669951.1

6. Phosphopantothenate-cysteine ligase, EC 6.3.2.5
   D-4'-Phosphopantothenate + CTP + L-Cysteine → N-((R)-4-Phosphopantothenoyl)-L-cysteine + CDP + H+ + Phosphate  (cytosol)
   Genes: WP_068668023.1

7. Oxygen Independent coproporphyrinogen-III oxidase
   2 S-Adenosyl-L-methionine + Coproporphyrinogen III + 2 NADPH + 2 Ferredoxin (oxidized form 4:2) → 2 CO2 + 2 5'-Deoxyadenosine + 2 H+ + 2 L-Methionine + 2 NADP+ + Protoporphyrinogen IX + 2 Ferredoxin (reduced form 4:2)  (cytosol)
   Genes: WP_068670693.1

8. 2C-methyl-D-erythritol 2,4 cyclodiphosphate dehydratase
   2-C-methyl-D-erythritol 2,4-cyclodiphosphate + H+ + Ferredoxin (reduced form 4:2) → 1-hydroxy-2-methyl-2-(E)-butenyl 4-diphosphate + H2O + Ferredoxin (oxidized form 4:2)  (cytosol)
   Genes: WP_068668540.1

Genes: WP_068670693.1, WP_068668310.1, WP_068671664.1, WP_068671725.1, WP_068668308.1, WP_068671662.1, WP_068668540.1, WP_068669951.1, WP_068668023.1

Subsystem: Vitamins and Cofactor Biosynthesis